A KEGG organism pathway
Organism: Spirillospora sp. NBC_01491 (Prokaryotes > Bacteria > Actinomycetota > Spirillospora)
Projected from a reference pathway through KEGG orthologs, so not all of it need apply to this organism.

Genes
* OHA34_19980: tRNA-Met [K14230]
* OHA34_31100: tRNA-Met [K14230]
* OHA34_31150: tRNA-Met [K14230]
* OHA34_31160: tRNA-Met [K14230]
* OHA34_34790: tRNA-Ile [K14230]
* OHA34_09785: Hsp70 family protein [K04043]
* dnaK (OHA34_22435): molecular chaperone DnaK [K04043]
* OHA34_25720: Hsp70 family protein [K04043]
* groL (OHA34_19390): chaperonin GroEL [K04077; EC 5.6.1.7]
* groL (OHA34_27675): chaperonin GroEL [K04077; EC 5.6.1.7]

Name of this pathway: Integrated stress response (ISR) signaling pathway - Spirillospora sp. NBC_01491
KEGG pathway spiq04156
Class: Cellular Processes > Cell growth and death
